Lipoic acid metabolism - Lepeophtheirus salmonis (salmon louse)
KEGG pathway lsm00785
Organism: Lepeophtheirus salmonis (salmon louse) (Eukaryotes > Animals > other Arthropods > Crustaceans)
Derived from the reference map by orthology, which does not show that the pathway is active here.
Class: Metabolism > Metabolism of cofactors and vitamins

Pyruvate oxidation, pyruvate => acetyl-CoA (module M00307, complete in this genome)
1) Pyruvate + Thiamin diphosphate => 2-(alpha-Hydroxyethyl)thiamine diphosphate. Pyruvate + Thiamin diphosphate <=> 2-(alpha-Hydroxyethyl)thiamine diphosphate + CO2 (R00014, EC 1.2.4.1). Catalysed by pyruvate dehydrogenase E1 component subunit alpha: 121128573; pyruvate dehydrogenase E1 component subunit beta: Pdhb (121118948).
2) 2-(alpha-Hydroxyethyl)thiamine diphosphate + Enzyme N6-(lipoyl)lysine <=> [Dihydrolipoyllysine-residue acetyltransferase] S-acetyldihydrolipoyllysine + Thiamin diphosphate (R03270, EC 1.2.4.1). Catalysed by pyruvate dehydrogenase E1 component subunit alpha: 121128573; pyruvate dehydrogenase E1 component subunit beta: Pdhb.
3) [Dihydrolipoyllysine-residue acetyltransferase] S-acetyldihydrolipoyllysine => Acetyl-CoA + Enzyme N6-(dihydrolipoyl)lysine. Acetyl-CoA + Enzyme N6-(dihydrolipoyl)lysine <=> CoA + [Dihydrolipoyllysine-residue acetyltransferase] S-acetyldihydrolipoyllysine (R02569, EC 2.3.1.12). Catalysed by pyruvate dehydrogenase E2 component (dihydrolipoyllysine-residue acetyltransferase): 121123767, muc (121131405).
Alternative to steps 1-3: Pyruvate => Acetyl-CoA. Pyruvate + CoA + NAD+ <=> Acetyl-CoA + CO2 + NADH + H+ (R00209, EC 1.2.1.104). Catalysed by pyruvate dehydrogenase E1 component subunit alpha: 121128573; pyruvate dehydrogenase E1 component subunit beta: Pdhb; dihydrolipoyl dehydrogenase: 121121038; pyruvate dehydrogenase E2 component (dihydrolipoyllysine-residue acetyltransferase): 121123767, muc.
4) Enzyme N6-(dihydrolipoyl)lysine <=> Enzyme N6-(lipoyl)lysine. Enzyme N6-(dihydrolipoyl)lysine + NAD+ <=> Enzyme N6-(lipoyl)lysine + NADH + H+ (R07618, EC 1.8.1.4). Catalysed by dihydrolipoyl dehydrogenase: 121121038.

Glycine cleavage system (module M00621, complete in this genome)
1) Glycine + Lipoylprotein <=> [Protein]-S8-aminomethyldihydrolipoyllysine + CO2 (R03425, EC 1.4.4.2). Catalysed by glycine cleavage system P protein (glycine dehydrogenase): 121117708.
2) [Protein]-S8-aminomethyldihydrolipoyllysine + Tetrahydrofolate <=> Dihydrolipoylprotein + 5,10-Methylenetetrahydrofolate + Ammonia (R04125, EC 2.1.2.10). Catalysed by glycine cleavage system T protein (aminomethyltransferase): 121117808.
3) Dihydrolipoylprotein <=> Lipoylprotein. Dihydrolipoylprotein + NAD+ <=> Lipoylprotein + NADH + H+ (R03815, EC 1.8.1.4). Catalysed by dihydrolipoyl dehydrogenase: 121121038.
4) From the substrate of step 2: Glycine + Tetrahydrofolate => Ammonia + 5,10-Methylenetetrahydrofolate. Glycine + Tetrahydrofolate + NAD+ <=> 5,10-Methylenetetrahydrofolate + Ammonia + CO2 + NADH + H+ (R01221, EC 1.4.1.27). Catalysed by glycine cleavage system P protein (glycine dehydrogenase): 121117708; dihydrolipoyl dehydrogenase: 121121038; glycine cleavage system T protein (aminomethyltransferase): 121117808; glycine cleavage system H protein: ppl (121129070).

Lipoic acid biosynthesis, plants and bacteria, octanoyl-ACP => dihydrolipoyl-E2/H (module M00881, partly present)
1) Octanoyl-[acp] => [Lipoyl-carrier protein E2]-N6-octanoyl-L-lysine. Octanoyl-[acp] + Lipoyl-carrier protein E2 <=> [Lipoyl-carrier protein E2]-N6-octanoyl-L-lysine + Acyl-carrier protein (R12427, EC 2.3.1.181). Catalysed by lipoyltransferase 1: Lipt1 (121131217).
2) [Lipoyl-carrier protein E2]-N6-octanoyl-L-lysine => Enzyme N6-(dihydrolipoyl)lysine. [Lipoyl-carrier protein E2]-N6-octanoyl-L-lysine + [Fe-S] cluster scaffold protein carrying a [4Fe-4S]2+ cluster + 2 S-Adenosyl-L-methionine + 2 Reduced [2Fe-2S] ferredoxin + 8 H+ <=> Enzyme N6-(dihydrolipoyl)lysine + [Fe-S] cluster scaffold protein + 2 Hydrogen sulfide + 4 Fe2+ + 2 L-Methionine + 2 5'-Deoxyadenosine + 2 Oxidized [2Fe-2S] ferredoxin (R12423, EC 2.8.1.8). Catalysed by lipoyl synthase: Las (121122389).
3) From the substrate of step 1: Octanoyl-[acp] => [Glycine cleavage system H]-N6-octanoyl-L-lysine. Reaction R12428. No gene is listed for this step.
4) [Glycine cleavage system H]-N6-octanoyl-L-lysine => Dihydrolipoylprotein. [Glycine cleavage system H]-N6-octanoyl-L-lysine + [Fe-S] cluster scaffold protein carrying a [4Fe-4S]2+ cluster + 2 S-Adenosyl-L-methionine + 2 Reduced [2Fe-2S] ferredoxin + 8 H+ <=> Dihydrolipoylprotein + [Fe-S] cluster scaffold protein + 2 Hydrogen sulfide + 4 Fe2+ + 2 L-Methionine + 2 5'-Deoxyadenosine + 2 Oxidized [2Fe-2S] ferredoxin (R12424, EC 2.8.1.8). Catalysed by lipoyl synthase: Las.

Further reactions
Dihydrolipoylprotein => Enzyme N6-(dihydrolipoyl)lysine. Dihydrolipoylprotein + Lipoyl-carrier protein E2 <=> Glycine cleavage system H + Enzyme N6-(dihydrolipoyl)lysine (R12432, EC 2.3.1.204). Catalysed by lipoyltransferase 1: Lipt1.
Links Enzyme N6-(dihydrolipoyl)lysine + 2-Methylpropanoyl-CoA and [Dihydrolipoyllysine-residue (2-methylpropanoyl)transferase] S-(2-methylpropanoyl)dihydrolipoyllysine. 2-Methylpropanoyl-CoA + Enzyme N6-(dihydrolipoyl)lysine <=> CoA + [Dihydrolipoyllysine-residue (2-methylpropanoyl)transferase] S-(2-methylpropanoyl)dihydrolipoyllysine (R02662, EC 2.3.1.168). Catalysed by 2-oxoisovalerate dehydrogenase E2 component (dihydrolipoyl transacylase): Dbct (121125068).
Links Enzyme N6-(dihydrolipoyl)lysine + (S)-2-Methylbutanoyl-CoA and [Dihydrolipoyllysine-residue (2-methylpropanoyl)transferase] S-(2-methylbutanoyl)dihydrolipoyllysine. (S)-2-Methylbutanoyl-CoA + Enzyme N6-(dihydrolipoyl)lysine <=> CoA + [Dihydrolipoyllysine-residue (2-methylpropanoyl)transferase] S-(2-methylbutanoyl)dihydrolipoyllysine (R03174, EC 2.3.1.168). Catalysed by 2-oxoisovalerate dehydrogenase E2 component (dihydrolipoyl transacylase): Dbct.
Links Enzyme N6-(dihydrolipoyl)lysine + 3-Methylbutanoyl-CoA and [Dihydrolipoyllysine-residue (2-methylpropanoyl)transferase] S-(3-methylbutanoyl)dihydrolipoyllysine. 3-Methylbutanoyl-CoA + Enzyme N6-(dihydrolipoyl)lysine <=> CoA + [Dihydrolipoyllysine-residue (2-methylpropanoyl)transferase] S-(3-methylbutanoyl)dihydrolipoyllysine (R04097, EC 2.3.1.168). Catalysed by 2-oxoisovalerate dehydrogenase E2 component (dihydrolipoyl transacylase): Dbct.
2-Oxoglutarate + Thiamin diphosphate => 3-Carboxy-1-hydroxypropyl-ThPP. 2-Oxoglutarate + Thiamin diphosphate <=> 3-Carboxy-1-hydroxypropyl-ThPP + CO2 (R00621, EC 1.2.4.2). Catalysed by 2-oxoglutarate dehydrogenase E1 component: 121123663, 121127342.
3-Carboxy-1-hydroxypropyl-ThPP + Enzyme N6-(lipoyl)lysine <=> [Dihydrolipoyllysine-residue succinyltransferase] S-succinyldihydrolipoyllysine + Thiamin diphosphate (R03316, EC 1.2.4.2). Catalysed by 2-oxoglutarate dehydrogenase E1 component: 121123663, 121127342.
Links Thiamin diphosphate + 3-Methyl-2-oxobutanoic acid and 2-Methyl-1-hydroxypropyl-ThPP. 3-Methyl-2-oxobutanoic acid + Thiamin diphosphate <=> 2-Methyl-1-hydroxypropyl-ThPP + CO2 (R07599, EC 1.2.4.4). Catalysed by 2-oxoisovalerate dehydrogenase E1 component subunit alpha: BckdhA (121113552); 2-oxoisovalerate dehydrogenase E1 component subunit beta: BckdhB (121129178).
Links 2-Methyl-1-hydroxypropyl-ThPP + Enzyme N6-(lipoyl)lysine and Thiamin diphosphate + [Dihydrolipoyllysine-residue (2-methylpropanoyl)transferase] S-(2-methylpropanoyl)dihydrolipoyllysine. 2-Methyl-1-hydroxypropyl-ThPP + Enzyme N6-(lipoyl)lysine <=> [Dihydrolipoyllysine-residue (2-methylpropanoyl)transferase] S-(2-methylpropanoyl)dihydrolipoyllysine + Thiamin diphosphate (R07600, EC 1.2.4.4). Catalysed by 2-oxoisovalerate dehydrogenase E1 component subunit alpha: BckdhA; 2-oxoisovalerate dehydrogenase E1 component subunit beta: BckdhB.
Links Thiamin diphosphate + 4-Methyl-2-oxopentanoate and 3-Methyl-1-hydroxybutyl-ThPP. 4-Methyl-2-oxopentanoate + Thiamin diphosphate <=> 3-Methyl-1-hydroxybutyl-ThPP + CO2 (R07601, EC 1.2.4.4). Catalysed by 2-oxoisovalerate dehydrogenase E1 component subunit alpha: BckdhA; 2-oxoisovalerate dehydrogenase E1 component subunit beta: BckdhB.
Links 3-Methyl-1-hydroxybutyl-ThPP + Enzyme N6-(lipoyl)lysine and Thiamin diphosphate + [Dihydrolipoyllysine-residue (2-methylpropanoyl)transferase] S-(3-methylbutanoyl)dihydrolipoyllysine. 3-Methyl-1-hydroxybutyl-ThPP + Enzyme N6-(lipoyl)lysine <=> [Dihydrolipoyllysine-residue (2-methylpropanoyl)transferase] S-(3-methylbutanoyl)dihydrolipoyllysine + Thiamin diphosphate (R07602, EC 1.2.4.4). Catalysed by 2-oxoisovalerate dehydrogenase E1 component subunit alpha: BckdhA; 2-oxoisovalerate dehydrogenase E1 component subunit beta: BckdhB.
Links Thiamin diphosphate + (S)-3-Methyl-2-oxopentanoic acid and 2-Methyl-1-hydroxybutyl-ThPP. (S)-3-Methyl-2-oxopentanoic acid + Thiamin diphosphate <=> 2-Methyl-1-hydroxybutyl-ThPP + CO2 (R07603, EC 1.2.4.4). Catalysed by 2-oxoisovalerate dehydrogenase E1 component subunit alpha: BckdhA; 2-oxoisovalerate dehydrogenase E1 component subunit beta: BckdhB.
Links 2-Methyl-1-hydroxybutyl-ThPP + Enzyme N6-(lipoyl)lysine and Thiamin diphosphate + [Dihydrolipoyllysine-residue (2-methylpropanoyl)transferase] S-(2-methylbutanoyl)dihydrolipoyllysine. 2-Methyl-1-hydroxybutyl-ThPP + Enzyme N6-(lipoyl)lysine <=> [Dihydrolipoyllysine-residue (2-methylpropanoyl)transferase] S-(2-methylbutanoyl)dihydrolipoyllysine + Thiamin diphosphate (R07604, EC 1.2.4.4). Catalysed by 2-oxoisovalerate dehydrogenase E1 component subunit alpha: BckdhA; 2-oxoisovalerate dehydrogenase E1 component subunit beta: BckdhB.
Thiamin diphosphate + 2-Oxoadipate => 4-Carboxy-1-hydroxybutyryl-ThPP. 2-Oxoadipate + Thiamin diphosphate <=> 4-Carboxy-1-hydroxybutyryl-ThPP + CO2 (R13166, EC 1.2.4.-). Catalysed by 2-oxoadipate dehydrogenase E1 component: 121130585.
4-Carboxy-1-hydroxybutyryl-ThPP + Enzyme N6-(lipoyl)lysine <=> [Dihydrolipoyllysine-residue succinyltransferase] S-glutaryldihydrolipoyllysine + Thiamin diphosphate (R13167, EC 1.2.4.-). Catalysed by 2-oxoadipate dehydrogenase E1 component: 121130585.
[Dihydrolipoyllysine-residue succinyltransferase] S-glutaryldihydrolipoyllysine => Enzyme N6-(dihydrolipoyl)lysine + Glutaryl-CoA. Glutaryl-CoA + Enzyme N6-(dihydrolipoyl)lysine <=> CoA + [Dihydrolipoyllysine-residue succinyltransferase] S-glutaryldihydrolipoyllysine (R02571, EC 2.3.1.61). Catalysed by 2-oxoglutarate dehydrogenase E2 component (dihydrolipoamide succinyltransferase): 121121256.
[Dihydrolipoyllysine-residue succinyltransferase] S-succinyldihydrolipoyllysine => Succinyl-CoA + Enzyme N6-(dihydrolipoyl)lysine. Succinyl-CoA + Enzyme N6-(dihydrolipoyl)lysine <=> CoA + [Dihydrolipoyllysine-residue succinyltransferase] S-succinyldihydrolipoyllysine (R02570, EC 2.3.1.61). Catalysed by 2-oxoglutarate dehydrogenase E2 component (dihydrolipoamide succinyltransferase): 121121256.
Lipoyl-AMP => Enzyme N6-(lipoyl)lysine. Lipoyl-AMP + Lipoyl-carrier protein E2 <=> Enzyme N6-(lipoyl)lysine + AMP (R12450). Catalysed by lipoyltransferase 1: Lipt1.

Modules complete in this genome
Glycine cleavage system (M00621)
Pyruvate oxidation, pyruvate => acetyl-CoA (M00307)
